A KEGG organism pathway
Organism: Rahnella inusitata (Prokaryotes > Bacteria > Enterobacteria > Rahnella)
Derived from the reference map by orthology, which does not show that the pathway is active here.

## Genes
fadD (I2123_11560): long-chain-fatty-acid--CoA ligase FadD [K01897; EC 6.2.1.3]
I2123_20265: long-chain fatty acid--CoA ligase [K01897; EC 6.2.1.3]
nudC (I2123_00280): NAD(+) diphosphatase [K03426; EC 3.6.1.22]
icd (I2123_09665): NADP-dependent isocitrate dehydrogenase [K00031; EC 1.1.1.42]
katE (I2123_00525): catalase HPII [K03781; EC 1.11.1.6]
I2123_08425: catalase [K03781; EC 1.11.1.6]
sodA (I2123_02235): superoxide dismutase [Mn] [K04564; EC 1.15.1.1]

Name of this pathway: Peroxisome - Rahnella inusitata
KEGG pathway riu04146
Class: Cellular Processes > Transport and catabolism
